# Sulfur metabolism - Acinetobacter portensis
KEGG pathway apot00920
Organism: Acinetobacter portensis (Prokaryotes > Bacteria > other Gammaproteobacteria > Acinetobacter)
The steps and any description are KEGG's general ones. This genome's genes are matched to them by orthology.
Class: Metabolism > Energy metabolism

[Cysteine biosynthesis, serine => cysteine (module M00021, complete in this genome)]
(1) L-Serine => O-Acetyl-L-serine. L-Serine + Acetyl-CoA <=> O-Acetyl-L-serine + CoA (R00586, EC 2.3.1.30). Catalysed by serine O-acetyltransferase: MZO21_04645, cysE (MZO21_05585).
(2) O-Acetyl-L-serine + Hydrogen sulfide => L-Cysteine. O-Acetyl-L-serine + Hydrogen sulfide <=> L-Cysteine + Acetate (R00897, EC 2.5.1.47). Catalysed by cysteine synthase: cysK (MZO21_06255).

[Assimilatory sulfate reduction, sulfate => H2S (module M00176, partly present)]
(1) Sulfate <=> Adenylyl sulfate. ATP + Sulfate <=> Diphosphate + Adenylyl sulfate (R00529, EC 2.7.7.4). Catalysed by sulfate adenylyltransferase subunit 1: cysN (MZO21_04010); sulfate adenylyltransferase subunit 2: cysD (MZO21_04005).
(2) Adenylyl sulfate => 3'-Phosphoadenylyl sulfate. Reaction R00509. No gene is listed for this step.
(3) 3'-Phosphoadenylyl sulfate => Sulfite. Thioredoxin + 3'-Phosphoadenylyl sulfate <=> Thioredoxin disulfide + Sulfite + Adenosine 3',5'-bisphosphate (R02021, EC 1.8.4.8). Catalysed by phosphoadenosine phosphosulfate reductase: MZO21_03400.
(4) Sulfite <=> Hydrogen sulfide. Hydrogen sulfide + 3 NADP+ + 3 H2O <=> Sulfite + 3 NADPH + 3 H+ (R00858, EC 1.8.1.2). Catalysed by sulfite reductase (NADPH) flavoprotein alpha-component: MZO21_03775; sulfite reductase (NADPH) hemoprotein beta-component: MZO21_02835.

[Dimethylsulfoniopropionate (DMSP) degradation, demethylation pathway, DMSP => methanethiol (module M00990, partly present)]
(1) S,S-Dimethyl-beta-propiothetin => 3-(Methylthio)propanoate. Reaction R10333. No gene is listed for this step.
(2) 3-(Methylthio)propanoate => 3-(Methylthio)propanoyl-CoA. ATP + 3-(Methylthio)propanoate + CoA <=> AMP + Diphosphate + 3-(Methylthio)propanoyl-CoA (R10820, EC 6.2.1.44). Catalysed by 3-(methylthio)propionyl---CoA ligase: MZO21_02535.
(3) 3-(Methylthio)propanoyl-CoA => 3-(Methylthio)acryloyl-CoA. 3-(Methylthio)propanoyl-CoA + Acceptor <=> 3-(Methylthio)acryloyl-CoA + Reduced acceptor (R11130, EC 1.3.99.41). Catalysed by 3-(methylsulfanyl)propanoyl-CoA dehydrogenase: MZO21_01495, MZO21_10170, MZO21_10175.
(4) 3-(Methylthio)acryloyl-CoA => Methanethiol + Acetaldehyde. Reaction R10936. No gene is listed for this step.

[Further reactions]
  3'-Phosphoadenylyl sulfate => Adenylyl sulfate. 3'-Phosphoadenylyl sulfate + H2O <=> Adenylyl sulfate + Orthophosphate (R00508, EC 3.1.3.7). Catalysed by 3'(2'), 5'-bisphosphate nucleotidase: MZO21_07160.
  O-Succinyl-L-homoserine + Hydrogen sulfide => Succinate + L-Homocysteine. O-Succinyl-L-homoserine + Hydrogen sulfide <=> L-Homocysteine + Succinate (R01288, EC 2.5.1.-). Catalysed by O-succinylhomoserine sulfhydrylase: MZO21_07005.
  Thiosulfate => Sulfite. Thiosulfate + Cyanide ion <=> Sulfite + Thiocyanate (R01931, EC 2.8.1.1). Catalysed by thiosulfate/3-mercaptopyruvate sulfurtransferase: MZO21_00410.
  L-Homoserine => O-Succinyl-L-homoserine. Succinyl-CoA + L-Homoserine <=> CoA + O-Succinyl-L-homoserine (R01777, EC 2.3.1.46). Catalysed by homoserine O-acetyltransferase/O-succinyltransferase: MZO21_10685.
  Alkanesulfonate => Sulfite. Alkanesulfonate + Reduced FMN + Oxygen <=> Aldehyde + FMN + Sulfite + H2O (R07210, EC 1.14.14.5). Catalysed by FMN reductase: msuE (MZO21_00740); alkanesulfonate monooxygenase: ssuD (MZO21_00155).
  Dimethyl sulfone => Methanesulfonic acid. Dimethyl sulfone + 2 Reduced FMN + 2 Oxygen <=> Methanesulfonic acid + Formaldehyde + 2 FMN + 2 H2O (R10203, EC 1.14.14.35). Catalysed by dimethylsulfone monooxygenase: sfnG (MZO21_00735).
  Methanesulfonic acid => Sulfite. Methanesulfonic acid + Reduced FMN + Oxygen <=> FMN + Sulfite + H2O + Formaldehyde (R10206, EC 1.14.14.34, 1.14.14.5). Catalysed by FMN reductase: msuE; alkanesulfonate monooxygenase: ssuD.

[Other genes on the map]
  MZO21_08230: sulfate ABC transporter substrate-binding protein [K02048]
  MZO21_01075: sulfate ABC transporter substrate-binding protein [K23163]
  cysT (MZO21_08240): sulfate ABC transporter permease subunit CysT [K02046]
  cysW (MZO21_08245): sulfate ABC transporter permease subunit CysW [K02047]
  MZO21_08250: sulfate ABC transporter ATP-binding protein [K02045; EC 7.3.2.3]
  MZO21_00160: aliphatic sulfonate ABC transporter substrate-binding protein [K15553]
  MZO21_00165: sulfonate ABC transporter substrate-binding protein [K15553]
  ssuC (MZO21_00150): aliphatic sulfonate ABC transporter permease SsuC [K15554]
  MZO21_00145: ATP-binding cassette domain-containing protein [K15555; EC 7.6.2.14]

[Modules complete in this genome]
  Cysteine biosynthesis, serine => cysteine (M00021)
